Fatty acid degradation - Candidatus Thiothrix putei
KEGG pathway tput00071
Organism: Candidatus Thiothrix putei (Prokaryotes > Bacteria > other Gammaproteobacteria > Thiothrix)
Genes are placed on KEGG's reference pathway by orthology. The organism may not use every step.
Only part of this genome's gene assignments is listed here.
Class: Metabolism > Lipid metabolism

## Reactions
- (S)-3-Hydroxyhexadecanoyl-CoA <=> 3-Oxopalmitoyl-CoA. (S)-3-Hydroxyhexadecanoyl-CoA + NAD+ <=> 3-Oxopalmitoyl-CoA + NADH + H+ (R04737, EC 1.1.1.35). Catalysed by 3-hydroxyacyl-CoA dehydrogenase: QJT81_19750.
- (S)-3-Hydroxytetradecanoyl-CoA <=> 3-Oxotetradecanoyl-CoA. (S)-3-Hydroxytetradecanoyl-CoA + NAD+ <=> 3-Oxotetradecanoyl-CoA + NADH (R04739, EC 1.1.1.35). Catalysed by 3-hydroxyacyl-CoA dehydrogenase: QJT81_19750.
- (S)-3-Hydroxydodecanoyl-CoA <=> 3-Oxododecanoyl-CoA. (S)-3-Hydroxydodecanoyl-CoA + NAD+ <=> 3-Oxododecanoyl-CoA + NADH + H+ (R04741, EC 1.1.1.35). Catalysed by 3-hydroxyacyl-CoA dehydrogenase: QJT81_19750.
- (S)-Hydroxydecanoyl-CoA <=> 3-Oxodecanoyl-CoA. (S)-Hydroxydecanoyl-CoA + NAD+ <=> 3-Oxodecanoyl-CoA + NADH + H+ (R04743, EC 1.1.1.35). Catalysed by 3-hydroxyacyl-CoA dehydrogenase: QJT81_19750.
- (S)-3-Hydroxyoctanoyl-CoA <=> 3-Oxooctanoyl-CoA. (S)-3-Hydroxyoctanoyl-CoA + NAD+ <=> 3-Oxooctanoyl-CoA + NADH + H+ (R04745, EC 1.1.1.35). Catalysed by 3-hydroxyacyl-CoA dehydrogenase: QJT81_19750.
- (S)-Hydroxyhexanoyl-CoA <=> 3-Oxohexanoyl-CoA. (S)-Hydroxyhexanoyl-CoA + NAD+ <=> 3-Oxohexanoyl-CoA + NADH + H+ (R04748, EC 1.1.1.35). Catalysed by 3-hydroxyacyl-CoA dehydrogenase: QJT81_19750.
- 3-Oxohexanoyl-CoA <=> Butanoyl-CoA + Acetyl-CoA. Acetyl-CoA + Butanoyl-CoA <=> CoA + 3-Oxohexanoyl-CoA (R01177, EC 2.3.1.9). Catalysed by acetyl-CoA C-acetyltransferase: QJT81_18035.
- (S)-3-Hydroxybutanoyl-CoA <=> Acetoacetyl-CoA. (S)-3-Hydroxybutanoyl-CoA + NAD+ <=> Acetoacetyl-CoA + NADH + H+ (R01975, EC 1.1.1.35). Catalysed by 3-hydroxyacyl-CoA dehydrogenase: QJT81_19750.
- Acetoacetyl-CoA <=> Acetyl-CoA. 2 Acetyl-CoA <=> CoA + Acetoacetyl-CoA (R00238, EC 2.3.1.9). Catalysed by acetyl-CoA C-acetyltransferase: QJT81_18035.
- Hexadecanoic acid <=> Palmitoyl-CoA. ATP + Hexadecanoic acid + CoA <=> AMP + Palmitoyl-CoA + Diphosphate (R01280, EC 6.2.1.3). Catalysed by long-chain-fatty-acid---CoA ligase: QJT81_19765.

## Modules complete in this genome
- beta-Oxidation, acyl-CoA synthesis (M00086)
